L-histidine biosynthesis in Pseudomonas brassicae

Class: Amino-acid biosynthesis. Proteins placed by automatic annotation (unreviewed entries).

Sub-pathway: L-histidine from 5-phospho-alpha-D-ribose 1-diphosphate
Step 1 of 9: ATP phosphoribosyltransferase (EC 2.4.2.17). Genes: hisG (G3436_07275, A0A6B3NRK7)
  1-(5-phospho-beta-D-ribosyl)-ATP + diphosphate = 5-phospho-alpha-D-ribose 1-diphosphate + ATP [RHEA:18473]
Step 2 of 9: phosphoribosyl-ATP diphosphatase (EC 3.6.1.31). Genes: hisE (G3436_06020, A0A6B3NVE2)
  1-(5-phospho-beta-D-ribosyl)-ATP + H2O = 1-(5-phospho-beta-D-ribosyl)-5'-AMP + diphosphate + H(+) [RHEA:22828]
Step 3 of 9: phosphoribosyl-AMP cyclohydrolase (EC 3.5.4.19); phosphoribosyl-ATP diphosphatase (EC 3.6.1.31). Genes: hisI (G3436_06015, A0A6B3NNW2)
  1-(5-phospho-beta-D-ribosyl)-5'-AMP + H2O = 1-(5-phospho-beta-D-ribosyl)-5-[(5-phospho-beta-D-ribosylamino)methylideneamino]imidazole-4-carboxamide [RHEA:20049]
  1-(5-phospho-beta-D-ribosyl)-ATP + H2O = 1-(5-phospho-beta-D-ribosyl)-5'-AMP + diphosphate + H(+) [RHEA:22828]
Step 4 of 9: 1-(5-phosphoribosyl)-5-[(5-phosphoribosylamino)methylideneamino]imidazole-4-carboxamide isomerase (EC 5.3.1.16). Genes: hisA (G3436_03380, A0A6B3NIQ8)
  1-(5-phospho-beta-D-ribosyl)-5-[(5-phospho-beta-D-ribosylamino)methylideneamino]imidazole-4-carboxamide = 5-[(5-phospho-1-deoxy-D-ribulos-1-ylimino)methylamino]-1-(5-phospho-beta-D-ribosyl)imidazole-4-carboxamide [RHEA:15469]
Step 5 of 9: imidazole glycerol-phosphate synthase (EC 4.3.2.10). Genes: hisF (G3436_09045, A0A6B3NQQ9)
  5-[(5-phospho-1-deoxy-D-ribulos-1-ylimino)methylamino]-1-(5-phospho-beta-D-ribosyl)imidazole-4-carboxamide + L-glutamine = D-erythro-1-(imidazol-4-yl)glycerol 3-phosphate + 5-amino-1-(5-phospho-beta-D-ribosyl)imidazole-4-carboxamide + L-glutamate + H(+) [RHEA:24793]
Step 5 of 9: imidazole glycerol-phosphate synthase (EC 4.3.2.10); glutaminase (EC 3.5.1.2). Genes: hisH (G3436_09040, A0A6B3NL15), hisH (G3436_03390, A0A6B3NU73)
  5-[(5-phospho-1-deoxy-D-ribulos-1-ylimino)methylamino]-1-(5-phospho-beta-D-ribosyl)imidazole-4-carboxamide + L-glutamine = D-erythro-1-(imidazol-4-yl)glycerol 3-phosphate + 5-amino-1-(5-phospho-beta-D-ribosyl)imidazole-4-carboxamide + L-glutamate + H(+) [RHEA:24793]
  L-glutamine + H2O = L-glutamate + NH4(+) [RHEA:15889]
Step 6 of 9: imidazoleglycerol-phosphate dehydratase (EC 4.2.1.19). Genes: hisB (G3436_03395, A0A6B3NRS4)
  D-erythro-1-(imidazol-4-yl)glycerol 3-phosphate = 3-(imidazol-4-yl)-2-oxopropyl phosphate + H2O [RHEA:11040]
Step 7 of 9: histidinol-phosphate transaminase (EC 2.6.1.9). Genes: hisC (G3436_07265, A0A6B3NNP6), hisC (G3436_06395, A0A6B3NPM3)
  L-histidinol phosphate + 2-oxoglutarate = 3-(imidazol-4-yl)-2-oxopropyl phosphate + L-glutamate [RHEA:23744]
Step 9 of 9: histidinol dehydrogenase (EC 1.1.1.23). Genes: hisD (G3436_07270, A0A6B3NTY3)
  L-histidinol + 2 NAD(+) + H2O = L-histidine + 2 NADH + 3 H(+) [RHEA:20641]

Not placed at a step:
Other members. Genes: hisZ (G3436_06320, A0A6B3NPL1)
